# Viral life cycle - HIV-1 - Piliocolobus tephrosceles (Ugandan red Colobus)
KEGG pathway pteh03250
Organism: Piliocolobus tephrosceles (Ugandan red Colobus) (Eukaryotes > Animals > Mammals > Primates)
Genes are placed on KEGG's reference pathway by orthology. The organism may not use every step.
Class: Genetic Information Processing > Information processing in viruses

[Interactions and regulation (reference wiring, genes placed by orthology)]
* HGS binds TSG101.
* PPIA group (PPIA, 111530377 [PPIA], 111531709 [PPIA], 111540595 [PPIA], 111545136 [PPIA], 111546123 [PPIA], 111550544 [PPIA], 111554934 [PPIA], 113225105 [PPIA]) binds TNPO3.
* TNPO3 binds CPSF7/CPSF6.
* CPSF7/CPSF6 binds TNPO3.
* TNPO3 binds PPIA group.
* RAN/111525290 [RAN]/111545400 [RAN] binds XPO1.
* AFF4 binds CDK9, CCNT2/CCNT1 and MLLT1/MLLT3.
* CDK9 phosphorylates NELFA/NELFB/NELFCD and SUPT4H1/SUPT5H.

[Genes]
* FURIN (111528632): furin [K01349; EC 3.4.21.75]
* CDK9 (111545898): cyclin-dependent kinase 9 [K02211; EC 2.7.11.22, 2.7.11.23]
* 111530377: peptidyl-prolyl cis-trans isomerase A [K03767; EC 5.2.1.8]
* 111531709: peptidyl-prolyl cis-trans isomerase A-like [K03767; EC 5.2.1.8]
* 111540595: peptidyl-prolyl cis-trans isomerase A [K03767; EC 5.2.1.8]
* 111545136: peptidyl-prolyl cis-trans isomerase A [K03767; EC 5.2.1.8]
* 111546123: peptidyl-prolyl cis-trans isomerase A [K03767; EC 5.2.1.8]
* 111550544: peptidyl-prolyl cis-trans isomerase A [K03767; EC 5.2.1.8]
* PPIA (111552302): peptidyl-prolyl cis-trans isomerase A [K03767; EC 5.2.1.8]
* 111554934: peptidyl-prolyl cis-trans isomerase A [K03767; EC 5.2.1.8]
* 113225105: peptidyl-prolyl cis-trans isomerase A-like isoform X1 [K03767; EC 5.2.1.8]
* CCR5 (111555364): C-C chemokine receptor type 5 [K04180]
* CXCR4 (111527474): C-X-C chemokine receptor type 4 [K04189]
* EP300 (111548964): histone acetyltransferase p300 isoform X1 [K04498; EC 2.3.1.48]
* CREBBP (111551734): CREB-binding protein isoform X1 [K04498; EC 2.3.1.48]
* KAT2A (111537379): histone acetyltransferase KAT2A [K06062; EC 2.3.1.48]
* KAT2B (111539476): histone acetyltransferase KAT2B isoform X1 [K06062; EC 2.3.1.48]
* CD4 (111555927): T-cell surface glycoprotein CD4 [K06454]
* BST2 (111554298): bone marrow stromal antigen 2 [K06731]
* RAN (111522964): GTP-binding nuclear protein Ran [K07936]
* 111525290: GTP-binding nuclear protein Ran-like [K07936]
* 111545400: GTP-binding nuclear protein Ran-like [K07936]
* PIN1 (111527729): peptidyl-prolyl cis-trans isomerase NIMA-interacting 1 [K09578; EC 5.2.1.8]
* 111529178: microtubule-associated protein 1 [K10429]
* MAP1B (111539911): microtubule-associated protein 1 [K10429]
* MAP1S (111554308): microtubule-associated protein 1 [K10429]
* 113219842: microtubule-associated protein 1 [K10429]
* TRIM5 (111540945): tripartite motif-containing protein 5 [K10648; EC 2.3.2.27]
* SMARCB1 (111522033): SWI/SNF-related matrix-associated actin-dependent regulator of chromatin subfamily B member 1 isoform X1 [K11648]
* 111525057: E3 SUMO-protein ligase RanBP2 [K12172; EC 2.3.2.-]
* HGS (111542297): hepatocyte growth factor-regulated tyrosine kinase substrate [K12182]
* TSG101 (111555089): tumor susceptibility gene 101 protein isoform X1 [K12183]
* CHMP4B (111548153): charged multivesicular body protein 4b [K12194]
* CHMP4A (111552891): charged multivesicular body protein 4a [K12194]
* CHMP6 (111542321): charged multivesicular body protein 6 [K12195]
* VPS4B (111528444): vacuolar protein-sorting-associated protein 4 [K12196]
* VPS4A (111541401): vacuolar protein-sorting-associated protein 4 [K12196]
* PDCD6IP (111544251): programmed cell death 6-interacting protein isoform X1 [K12200]
* XPO1 (111553452): exportin-1 [K14290]
* NUP153 (111541126): nuclear pore complex protein Nup153 isoform X1 [K14296]
* CPSF7 (111524343): cleavage and polyadenylation specificity factor subunit 7 isoform X1 [K14398]
* CPSF6 (111552337): cleavage and polyadenylation specificity factor subunit 6 isoform X1 [K14398]
* MX2 (111526193): interferon-induced GTP-binding protein Mx2 isoform X1 [K14754]
* MX1 (111526222): interferon-induced GTP-binding protein Mx1 [K14754]
* SUPT4H1 (111537635): transcription elongation factor SPT4 [K15171]
* SUPT5H (111553979): transcription elongation factor SPT5 [K15172]
* NELFA (111539074): negative elongation factor A [K15179]
* NELFB (111553048): negative elongation factor B [K15180]
* NELFCD (111555631): negative elongation factor C/D [K15181]
* AFF4 (111529352): AF4/FMR2 family member 4 [K15185]
* MLLT1 (111522614): protein ENL [K15187]
* MLLT3 (111526142): protein AF-9 isoform X1 [K15187]
* CCNT2 (111527469): cyclin T [K15188]
* CCNT1 (111542055): cyclin T [K15188]
* TNPO3 (111550224): transportin-3 [K15436]
* BICD2 (111523297): protein bicaudal D homolog 2 isoform X1 [K18739]
* BICD1 (111540585): protein bicaudal D homolog 1 isoform X1 [K18739]
* APOBEC3G (111530206): DNA dC->dU-editing enzyme APOBEC-3G isoform X1 [K18750; EC 3.5.4.-]
* APOBEC3H (111548998): DNA dC->dU-editing enzyme APOBEC-3H isoform X1 [K18750; EC 3.5.4.-]
* 111548999: DNA dC->dU-editing enzyme APOBEC-3F-like isoform X1 [K18750; EC 3.5.4.-]
* 111549001: DNA dC->dU-editing enzyme APOBEC-3C [K18750; EC 3.5.4.-]
* 111549002: DNA dC->dU-editing enzyme APOBEC-3A-like [K18750; EC 3.5.4.-]
* SAMHD1 (111553312): deoxynucleoside triphosphate triphosphohydrolase SAMHD1 [K22544; EC 3.1.5.-]
* PSIP1 (111543273): PC4 and SFRS1-interacting protein isoform X1 [K25057]
* SERINC5 (111544436): serine incorporator 5 [K25655]
* SERINC3 (111553297): serine incorporator 3 [K25661]
* FEZ1 (111540294): fasciculation and elongation protein zeta-1 [K25663]
* MDFIC (111553402): MyoD family inhibitor domain-containing protein [K27688]
